Organism: Schrenkiella parvula
Source: MapMan bin assignment (PLAZA 5.0)

Genes assigned to this bin (1):
- Sp5g06950

MapMan bin: Phytohormone action > abscisic acid > perception and signalling > signal transducer (SDIR1)
Identifier: 11.1.2.5
Parent bin: Phytohormone action > abscisic acid > perception and signalling
